A KEGG organism pathway
Organism: Pseudomonas serboccidentalis (Prokaryotes > Bacteria > other Gammaproteobacteria > Pseudomonas)
Genes are placed on KEGG's reference pathway by orthology. The organism may not use every step.
Only part of this genome's gene assignments is listed here.

[Reaction sequence 1 (genes listed for only part of it)]
Step 1: UDP-N-acetyl-alpha-D-glucosamine => UDP-3-O-(3-hydroxytetradecanoyl)-N-acetylglucosamine. (3R)-3-Hydroxytetradecanoyl-[acyl-carrier protein] + UDP-N-acetyl-alpha-D-glucosamine <=> Acyl-carrier protein + UDP-3-O-(3-hydroxytetradecanoyl)-N-acetylglucosamine (R04567, EC 2.3.1.129). Catalysed by UDP-N-acetylglucosamine acyltransferase: lpxA (NN484_02140).
Step 2: UDP-3-O-(3-hydroxytetradecanoyl)-N-acetylglucosamine => UDP-3-O-(3-hydroxytetradecanoyl)-D-glucosamine. UDP-3-O-(3-hydroxytetradecanoyl)-N-acetylglucosamine + H2O <=> UDP-3-O-(3-hydroxytetradecanoyl)-D-glucosamine + Acetate (R04587, EC 3.5.1.108). Catalysed by UDP-3-O-[3-hydroxymyristoyl] N-acetylglucosamine deacetylase: lpxC (NN484_24785).
Step 3: UDP-3-O-(3-hydroxytetradecanoyl)-D-glucosamine => UDP-2,3-bis(3-hydroxytetradecanoyl)glucosamine. UDP-3-O-(3-hydroxytetradecanoyl)-D-glucosamine + (3R)-3-Hydroxytetradecanoyl-[acyl-carrier protein] <=> UDP-2,3-bis(3-hydroxytetradecanoyl)glucosamine + Acyl-carrier protein (R04550, EC 2.3.1.191). Catalysed by UDP-3-O-[3-hydroxymyristoyl] glucosamine N-acyltransferase: lpxD (NN484_02130).
Step 4: UDP-2,3-bis(3-hydroxytetradecanoyl)glucosamine => Lipid X. UDP-2,3-bis(3-hydroxytetradecanoyl)glucosamine + H2O <=> UMP + Lipid X (R04549, EC 3.6.1.54). Catalysed by UDP-2,3-diacylglucosamine hydrolase: lpxH (NN484_20550).
Step 5: UDP-2,3-bis(3-hydroxytetradecanoyl)glucosamine + Lipid X => Lipid A disaccharide. UDP-2,3-bis(3-hydroxytetradecanoyl)glucosamine + Lipid X <=> UDP + Lipid A disaccharide (R04606, EC 2.4.1.182). Catalysed by lipid-A-disaccharide synthase: lpxB (NN484_02145).
Step 6: Lipid A disaccharide => 2,3,2'3'-Tetrakis(3-hydroxytetradecanoyl)-D-glucosaminyl-1,6-beta-D-glucosamine 1,4'-bisphosphate. ATP + Lipid A disaccharide <=> ADP + 2,3,2'3'-Tetrakis(3-hydroxytetradecanoyl)-D-glucosaminyl-1,6-beta-D-glucosamine 1,4'-bisphosphate (R04657, EC 2.7.1.130). Catalysed by tetraacyldisaccharide 4'-kinase: lpxK (NN484_17170).
Step 7: 2,3,2'3'-Tetrakis(3-hydroxytetradecanoyl)-D-glucosaminyl-1,6-beta-D-glucosamine 1,4'-bisphosphate => 3-Deoxy-D-manno-octulosonyl-lipid IV(A). 2,3,2'3'-Tetrakis(3-hydroxytetradecanoyl)-D-glucosaminyl-1,6-beta-D-glucosamine 1,4'-bisphosphate + CMP-3-deoxy-D-manno-octulosonate <=> 3-Deoxy-D-manno-octulosonyl-lipid IV(A) + CMP (R04658, EC 2.4.99.12). Catalysed by 3-deoxy-D-manno-octulosonic-acid transferase: waaA (NN484_14725).
Step 8: 3-Deoxy-D-manno-octulosonyl-lipid IV(A) => KDO2-lipid IVA. 3-Deoxy-D-manno-octulosonyl-lipid IV(A) + CMP-3-deoxy-D-manno-octulosonate <=> KDO2-lipid IVA + CMP (R05074, EC 2.4.99.13). Catalysed by 3-deoxy-D-manno-octulosonic-acid transferase: waaA.
Step 9: KDO2-lipid IVA => Lauroyl-KDO2-lipid IV(A). Dodecanoyl-[acyl-carrier protein] + KDO2-lipid IVA <=> Lauroyl-KDO2-lipid IV(A) + Acyl-carrier protein (R05146, EC 2.3.1.241). Catalysed by Kdo2-lipid IVA lauroyltransferase/acyltransferase: NN484_10270.
Step 10: Lauroyl-KDO2-lipid IV(A) => KDO2-lipid A. Reaction R05075.

[Further reactions]
  Undecaprenyl phosphate alpha-L-Ara4N + 2,3,2'3'-Tetrakis(3-hydroxytetradecanoyl)-D-glucosaminyl-1,6-beta-D-glucosamine 1,4'-bisphosphate => Lipid IIA. Undecaprenyl phosphate alpha-L-Ara4N + 2,3,2'3'-Tetrakis(3-hydroxytetradecanoyl)-D-glucosaminyl-1,6-beta-D-glucosamine 1,4'-bisphosphate <=> Lipid IIA + di-trans,poly-cis-Undecaprenyl phosphate (R09773, EC 2.4.2.43). Catalysed by 4-amino-4-deoxy-L-arabinose transferase: arnT (NN484_21915), arnT (NN484_21965).
  Undecaprenyl phosphate alpha-L-Ara4N + Lipid IVB => Lipid IIB. Undecaprenyl phosphate alpha-L-Ara4N + Lipid IVB <=> Lipid IIB + di-trans,poly-cis-Undecaprenyl phosphate (R12207, EC 2.4.2.43). Catalysed by 4-amino-4-deoxy-L-arabinose transferase: arnT.
  Undecaprenyl phosphate alpha-L-Ara4N + KDO2-lipid A => alpha-Kdo-(2->4)-alpha-Kdo-(2->6)-[4-P-L-Ara4N]-lipid A. KDO2-lipid A + Undecaprenyl phosphate alpha-L-Ara4N <=> alpha-Kdo-(2->4)-alpha-Kdo-(2->6)-[4-P-L-Ara4N]-lipid A + di-trans,poly-cis-Undecaprenyl phosphate (R09781, EC 2.4.2.43). Catalysed by 4-amino-4-deoxy-L-arabinose transferase: arnT.
  KDO2-lipid A => (S)-2-Hydroxymyristate-modified lipid A. KDO2-lipid A + 2-Oxoglutarate + Oxygen <=> (S)-2-Hydroxymyristate-modified lipid A + Succinate + CO2 (R12210, EC 1.14.11.-). Catalysed by beta-hydroxylase: NN484_03585.
  Octadecanoyl-[acyl-carrier protein] + H. pylori KDO2-lipid IVA <=> Stearoyl-KDO2-lipid IVA + Acyl-carrier protein (R12193, EC 2.3.1.-). Catalysed by Kdo2-lipid IVA lauroyltransferase/acyltransferase: NN484_10270.
  3-Deoxy-D-manno-octulosonyl-lipid IV(A) + CMP-3-deoxy-D-manno-octulosonate <=> Di[3-deoxy-D-manno-octulosonyl]-lipid IV(A) + CMP (R06285, EC 2.4.99.13). Catalysed by 3-deoxy-D-manno-octulosonic-acid transferase: waaA.

[Other genes on the map]
  waaF (NN484_14595): lipopolysaccharide heptosyltransferase II [K02843; EC 2.4.99.24]
  NN484_14605: glycosyltransferase family 4 protein [K02844; EC 2.4.1.-]
  rfaP (NN484_14610): lipopolysaccharide core heptose(I) kinase [K02848; EC 2.7.1.235]

This pathway is Lipopolysaccharide biosynthesis - Pseudomonas serboccidentalis.
KEGG pathway plis00540
Class: Metabolism > Glycan biosynthesis and metabolism
